Vitamin B6 metabolism - Mizuhopecten yessoensis (Yesso scallop)
KEGG pathway myi00750
Organism: Mizuhopecten yessoensis (Yesso scallop) (Eukaryotes > Animals > other Protostomes > Mollusks)
Derived from the reference map by orthology, which does not show that the pathway is active here.
Class: Metabolism > Metabolism of cofactors and vitamins

## Reactions
  2-Oxo-3-hydroxy-4-phosphobutanoate <=> O-Phospho-4-hydroxy-L-threonine. O-Phospho-4-hydroxy-L-threonine + 2-Oxoglutarate <=> 2-Oxo-3-hydroxy-4-phosphobutanoate + L-Glutamate (R05085, EC 2.6.1.52). Catalysed by phosphoserine aminotransferase: 110451458.
  Pyridoxine phosphate => Pyridoxal phosphate. Pyridoxine phosphate + Oxygen <=> Hydrogen peroxide + Pyridoxal phosphate (R00278, EC 1.4.3.5). Catalysed by pyridoxamine 5'-phosphate oxidase: 110465131.
  D-Ribose 5-phosphate + D-Glyceraldehyde 3-phosphate + L-Glutamine => Pyridoxal phosphate. D-Ribose 5-phosphate + D-Glyceraldehyde 3-phosphate + L-Glutamine <=> Pyridoxal phosphate + L-Glutamate + 3 H2O + Orthophosphate (R10089, EC 4.3.3.6). Catalysed by pyridoxal 5'-phosphate synthase pdxS subunit: 110441274; pyridoxal 5'-phosphate synthase pdxT subunit: 110441275, 110444099.
  Pyridoxal => Pyridoxal phosphate. ATP + Pyridoxal <=> ADP + Pyridoxal phosphate (R00174, EC 2.7.1.35). Catalysed by pyridoxine kinase: 110450715.
  Pyridoxal phosphate => Pyridoxal. Pyridoxal phosphate + H2O <=> Pyridoxal + Orthophosphate (R00173, EC 3.1.3.74). Catalysed by pyridoxal phosphate phosphatase PHOSPHO2: 110442689.
  Pyridoxine <=> Pyridoxal. Pyridoxine + Oxygen <=> Pyridoxal + Hydrogen peroxide (R01711, EC 1.4.3.5). Catalysed by pyridoxamine 5'-phosphate oxidase: 110465131.
  Pyridoxine => Pyridoxine phosphate. ATP + Pyridoxine <=> ADP + Pyridoxine phosphate (R01909, EC 2.7.1.35). Catalysed by pyridoxine kinase: 110450715.
  Pyridoxine phosphate => Pyridoxine. Pyridoxine + Orthophosphate <=> Pyridoxine phosphate + H2O (R01911, EC 3.1.3.74). Catalysed by pyridoxal phosphate phosphatase PHOSPHO2: 110442689.
  Pyridoxamine phosphate => Pyridoxal phosphate. Pyridoxamine phosphate + H2O + Oxygen <=> Pyridoxal phosphate + Ammonia + Hydrogen peroxide (R00277, EC 1.4.3.5). Catalysed by pyridoxamine 5'-phosphate oxidase: 110465131.
  Pyridoxamine <=> Pyridoxal. Pyridoxamine + H2O + Oxygen <=> Pyridoxal + Ammonia + Hydrogen peroxide (R01710, EC 1.4.3.5). Catalysed by pyridoxamine 5'-phosphate oxidase: 110465131.
  Pyridoxamine => Pyridoxamine phosphate. ATP + Pyridoxamine <=> ADP + Pyridoxamine phosphate (R02493, EC 2.7.1.35). Catalysed by pyridoxine kinase: 110450715.
  Pyridoxamine phosphate => Pyridoxamine. Pyridoxamine + Orthophosphate <=> Pyridoxamine phosphate + H2O (R02494, EC 3.1.3.74). Catalysed by pyridoxal phosphate phosphatase PHOSPHO2: 110442689.

## Modules complete in this genome
  Pyridoxal phosphate biosynthesis, R5P + glyceraldehyde-3P + glutamine => pyridoxal-P (M00916)
